1841481 (GEMsforTrophicLevels): Vitamin E metabolism
Organism: Seriola lalandi dorsalis
51 reactions and 55 genes.

reaction | equation | compartment | EC | gene rule | PMID
HMR_6423 | alpha-tocotrienol + monodehydroascorbate <-> alpha-tocotrienoxyl radical + ascorbate | cytosol | - | - | 11160563
HMR_6426 | alpha-tocotrienol + H+ + NADPH + O2 -> 13-hydroxy-alpha-tocotrienol + H2O + NADP+ | cytosol | 1.14.13.30 | cyp4t8 or cyp4f3 or ENSSLDG00000004743 | 11997390, 10191290, 12368403
HMR_6428 | 13-hydroxy-alpha-tocotrienol + H+ + 2 NADPH + 2 O2 -> 13-carboxy-alpha-tocotrienol + 3 H2O + 2 NADP+ | cytosol | 1.14.13.30 | cyp4t8 or cyp4f3 or ENSSLDG00000004743 | 10191290, 11997390, 12368403
HMR_6427 | alpha-tocotrienol + H+ + NADPH + O2 -> 13-hydroxy-alpha-tocotrienol + H2O + NADP+ | endoplasmic reticulum | 1.14.13.30 | cyp4t8 or cyp4f3 or ENSSLDG00000004743 | 11997390, 10191290, 12368403
HMR_6429 | 13-hydroxy-alpha-tocotrienol + H+ + 2 NADPH + 2 O2 -> 13-carboxy-alpha-tocotrienol + 3 H2O + 2 NADP+ | endoplasmic reticulum | 1.14.13.30 | cyp4t8 or cyp4f3 or ENSSLDG00000004743 | 10191290, 11997390, 12368403
HMR_6432 | 13-carboxy-alpha-tocotrienol + ATP + CoA + 2 H2O + NAD+ -> 11-carboxy-alpha-tocotrienol + AMP + 2 H+ + NADH + PPi + propanoyl-CoA | mitochondria | 1.1.1.35, 1.3.3.6, 2.3.1.154, 2.3.1.16, 3.1.2.2, 4.2.1.17, 5.1.99.4, 6.2.1.- | acsf2 or ENSSLDG00000001555 or ENSSLDG00000001564 or slc27a1a or hsd17b10 or acox1 or ENSSLDG00000004584 or LOC111668437 or LOC111668423 or amacr or acaa1 or acaa2 or aasdh or acox3 or slc27a4 or LOC111665517 or acot8 or echs1 or LOC111648141 or ENSSLDG00000017594 or hsd17b4 or hadhb or acsf3 or hadhab or LOC111657753 or LOC111657754 or acot20 or hadh or acot7 | -
HMR_6433 | 11-carboxy-alpha-tocotrienol + ATP + CoA + 2 H2O + NAD+ + O2 -> 9-carboxy-alpha-tocotrienol + acetyl-CoA + AMP + 2 H+ + H2O2 + NADH + PPi | mitochondria | 1.1.1.35, 1.3.1.34, 1.3.3.6, 2.3.1.16, 3.1.2.2, 3.1.2.27, 4.2.1.17, 5.1.99.4, 5.3.3.8, 6.2.1.- | acsf2 or ENSSLDG00000001555 or ENSSLDG00000001564 or slc27a1a or hsd17b10 or acox1 or ENSSLDG00000004584 or LOC111668437 or LOC111668423 or amacr or acaa1 or decr1 or acaa2 or aasdh or acox3 or slc27a4 or LOC111650806 or decr2 or LOC111665517 or acot8 or echs1 or eci1 or LOC111648141 or ENSSLDG00000017594 or ENSSLDG00000018032 or hsd17b4 or hadhb or acsf3 or hadhab or LOC111657753 or LOC111657754 or acot20 or hadh or acot7 | -
HMR_6434 | 9-carboxy-alpha-tocotrienol + ATP + CoA + 2 H2O + NAD+ -> 7-carboxy-alpha-tocotrienol + AMP + 2 H+ + NADH + PPi + propanoyl-CoA | mitochondria | - | - | -
HMR_6435 | 7-carboxy-alpha-tocotrienol + ATP + CoA + 2 H2O + O2 -> 5-carboxy-alpha-chromanol + acetyl-CoA + AMP + H+ + H2O2 + PPi | mitochondria | 1.1.1.35, 1.3.1.34, 1.3.3.6, 2.3.1.16, 3.1.2.2, 3.1.2.27, 4.2.1.17, 5.1.99.4, 5.3.3.8, 6.2.1.- | acsf2 or ENSSLDG00000001555 or ENSSLDG00000001564 or slc27a1a or hsd17b10 or acox1 or ENSSLDG00000004584 or LOC111668437 or LOC111668423 or amacr or acaa1 or decr1 or acaa2 or aasdh or acox3 or slc27a4 or LOC111650806 or decr2 or LOC111665517 or acot8 or echs1 or eci1 or LOC111648141 or ENSSLDG00000017594 or ENSSLDG00000018032 or hsd17b4 or hadhb or acsf3 or hadhab or LOC111657753 or LOC111657754 or acot20 or hadh or acot7 | -
HMR_6436 | 5-carboxy-alpha-chromanol + ATP + CoA + 2 H2O + NAD+ + O2 -> 3-carboxy-alpha-chromanol + AMP + 2 H+ + H2O2 + NADH + PPi + propanoyl-CoA | mitochondria | 1.1.1.35, 1.3.3.6, 2.3.1.154, 2.3.1.16, 3.1.2.2, 4.2.1.17, 5.1.99.4, 6.2.1.- | acsf2 or ENSSLDG00000001555 or ENSSLDG00000001564 or slc27a1a or hsd17b10 or acox1 or ENSSLDG00000004584 or LOC111668437 or LOC111668423 or amacr or acaa1 or acaa2 or aasdh or acox3 or slc27a4 or LOC111665517 or acot8 or echs1 or LOC111648141 or ENSSLDG00000017594 or hsd17b4 or hadhb or acsf3 or hadhab or LOC111657753 or LOC111657754 or acot20 or hadh or acot7 | -
HMR_6441 | gamma-tocotrienol + H+ + NADPH + O2 -> 13-hydroxy-gamma-tocotrienol + H2O + NADP+ | cytosol | 1.14.13.30 | cyp4t8 or cyp4f3 or ENSSLDG00000004743 | 11997390, 10191290, 12368403
HMR_6443 | 13-hydroxy-gamma-tocotrienol + H+ + 2 NADPH + 2 O2 -> 13-carboxy-gamma-tocotrienol + 3 H2O + 2 NADP+ | cytosol | 1.14.13.30 | cyp4t8 or cyp4f3 or ENSSLDG00000004743 | 11997390, 10191290, 12368403
HMR_6442 | gamma-tocotrienol + H+ + NADPH + O2 -> 13-hydroxy-gamma-tocotrienol + H2O + NADP+ | endoplasmic reticulum | 1.14.13.30 | cyp4t8 or cyp4f3 or ENSSLDG00000004743 | 11997390, 10191290, 12368403
HMR_6444 | 13-hydroxy-gamma-tocotrienol + H+ + 2 NADPH + 2 O2 -> 13-carboxy-gamma-tocotrienol + 3 H2O + 2 NADP+ | endoplasmic reticulum | 1.14.13.30 | cyp4t8 or cyp4f3 or ENSSLDG00000004743 | 11997390, 10191290, 12368403
HMR_6447 | 13-carboxy-gamma-tocotrienol + ATP + CoA + 2 H2O + NAD+ -> 11-carboxy-gamma-tocotrienol + AMP + 2 H+ + NADH + PPi + propanoyl-CoA | mitochondria | - | - | -
HMR_6448 | 11-carboxy-gamma-tocotrienol + ATP + CoA + 2 H2O + NAD+ + O2 -> 9-carboxy-gamma-tocotrienol + acetyl-CoA + AMP + 2 H+ + H2O2 + NADH + PPi | mitochondria | 1.1.1.35, 1.3.1.34, 1.3.3.6, 2.3.1.16, 3.1.2.2, 3.1.2.27, 4.2.1.17, 5.1.99.4, 5.3.3.8, 6.2.1.- | acsf2 or ENSSLDG00000001555 or ENSSLDG00000001564 or slc27a1a or hsd17b10 or acox1 or ENSSLDG00000004584 or LOC111668437 or LOC111668423 or amacr or acaa1 or decr1 or acaa2 or aasdh or acox3 or slc27a4 or LOC111650806 or decr2 or LOC111665517 or acot8 or echs1 or eci1 or LOC111648141 or ENSSLDG00000017594 or ENSSLDG00000018032 or hsd17b4 or hadhb or acsf3 or hadhab or LOC111657753 or LOC111657754 or acot20 or hadh or acot7 | -
HMR_6450 | 9-carboxy-gamma-tocotrienol + ATP + CoA + 2 H2O + NAD+ -> 7-carboxy-gamma-tocotrienol + AMP + 2 H+ + NADH + PPi + propanoyl-CoA | mitochondria | 1.1.1.35, 1.3.3.6, 2.3.1.154, 2.3.1.16, 3.1.2.2, 4.2.1.17, 5.1.99.4, 6.2.1.- | acsf2 or ENSSLDG00000001555 or ENSSLDG00000001564 or slc27a1a or hsd17b10 or acox1 or ENSSLDG00000004584 or LOC111668437 or LOC111668423 or amacr or acaa1 or acaa2 or aasdh or acox3 or slc27a4 or LOC111665517 or acot8 or echs1 or LOC111648141 or ENSSLDG00000017594 or hsd17b4 or hadhb or acsf3 or hadhab or LOC111657753 or LOC111657754 or acot20 or hadh or acot7 | -
HMR_6451 | 7-carboxy-gamma-tocotrienol + ATP + CoA + 2 H2O + O2 -> 5-carboxy-gamma-chromanol + acetyl-CoA + AMP + H+ + H2O2 + PPi | mitochondria | 1.1.1.35, 1.3.1.34, 1.3.3.6, 2.3.1.16, 3.1.2.2, 3.1.2.27, 4.2.1.17, 5.1.99.4, 5.3.3.8, 6.2.1.- | acsf2 or ENSSLDG00000001555 or ENSSLDG00000001564 or slc27a1a or hsd17b10 or acox1 or ENSSLDG00000004584 or LOC111668437 or LOC111668423 or amacr or acaa1 or decr1 or acaa2 or aasdh or acox3 or slc27a4 or LOC111650806 or decr2 or LOC111665517 or acot8 or echs1 or eci1 or LOC111648141 or ENSSLDG00000017594 or ENSSLDG00000018032 or hsd17b4 or hadhb or acsf3 or hadhab or LOC111657753 or LOC111657754 or acot20 or hadh or acot7 | -
HMR_6453 | 5-carboxy-gamma-chromanol + ATP + CoA + 2 H2O + NAD+ + O2 -> AMP + gamma-carboxyethyl-hydroxychroman + 2 H+ + H2O2 + NADH + PPi + propanoyl-CoA | mitochondria | 1.1.1.35, 1.3.3.6, 2.3.1.154, 2.3.1.16, 3.1.2.2, 4.2.1.17, 5.1.99.4, 6.2.1.- | acsf2 or ENSSLDG00000001555 or ENSSLDG00000001564 or slc27a1a or hsd17b10 or acox1 or ENSSLDG00000004584 or LOC111668437 or LOC111668423 or amacr or acaa1 or acaa2 or aasdh or acox3 or slc27a4 or LOC111665517 or acot8 or echs1 or LOC111648141 or ENSSLDG00000017594 or hsd17b4 or hadhb or acsf3 or hadhab or LOC111657753 or LOC111657754 or acot20 or hadh or acot7 | -
HMR_6459 | 5-nitro-gamma-tocopherol <-> gamma-tocopheroxyl-radical + nitrite | cytosol | - | - | 11890747, 9789014
HMR 6456 | gamma-tocopheroxyl-radical + H+ <-> gamma-tocopherol | cytosol | - | - | 9789014
HMR_6460 | 5-nitro-gamma-tocopherol + H2O <-> gamma-tocopherol + H+ + peroxynitrite | cytosol | - | - | 11890747
HMR_6464 | gamma-tocopherol + H+ + NADPH + O2 -> 13-hydroxy-gamma-tocopherol + H2O + NADP+ | cytosol | 1.14.13.30 | cyp4t8 or cyp4f3 or ENSSLDG00000004743 | 11997390
HMR_6466 | 13-hydroxy-gamma-tocopherol + H+ + 2 NADPH + 2 O2 -> 13-carboxy-gamma-tocopherol + 3 H2O + 2 NADP+ | cytosol | 1.14.13.30 | cyp4t8 or cyp4f3 or ENSSLDG00000004743 | 11997390
HMR_6457 | 8alpha-hydroxy-gamma-tocopherone <-> gamma-tocopheroxyl-radical + hydroxide | cytosol | - | - | 10385606, 9789014, 11722951
RE3636 | gamma-tocopheroxyl-radical + H2O <-> 8alpha-hydroxy-gamma-tocopherone + H+ | cytosol | 1.3.3.6 | - | 10385606, 11722951, 9789014
HMR_6458 | 8alpha-hydroxy-gamma-tocopherone <-> gamma-tocopheryl-quinone | cytosol | - | - | 9789014, 11722951
HMR_6461 | nitrosoperoxycarbonate -> CO2 + peroxynitrite | cytosol | - | - | 9425126
HMR_6465 | gamma-tocopherol + H+ + NADPH + O2 -> 13-hydroxy-gamma-tocopherol + H2O + NADP+ | endoplasmic reticulum | 1.14.13.30 | cyp4t8 or cyp4f3 or ENSSLDG00000004743 | 11997390
HMR_6467 | 13-hydroxy-gamma-tocopherol + H+ + 2 NADPH + 2 O2 -> 13-carboxy-gamma-tocopherol + 3 H2O + 2 NADP+ | endoplasmic reticulum | 1.14.13.30 | cyp4t8 or cyp4f3 or ENSSLDG00000004743 | 11997390
HMR_6470 | 13-carboxy-gamma-tocopherol + ATP + CoA + 2 H2O + NAD+ + O2 -> 11-carboxy-gamma-chromanol + AMP + 2 H+ + H2O2 + NADH + PPi + propanoyl-CoA | mitochondria | - | - | -
HMR_6471 | 11-carboxy-gamma-chromanol + ATP + CoA + 2 H2O + NAD+ + O2 -> 9-carboxy-gamma-chromanol + acetyl-CoA + AMP + 2 H+ + H2O2 + NADH + PPi | mitochondria | 1.1.1.35, 1.3.3.6, 2.3.1.154, 2.3.1.16, 3.1.2.2, 4.2.1.17, 5.1.99.4, 6.2.1.- | acsf2 or ENSSLDG00000001555 or ENSSLDG00000001564 or slc27a1a or hsd17b10 or acox1 or ENSSLDG00000004584 or LOC111668437 or LOC111668423 or amacr or acaa1 or acaa2 or aasdh or acox3 or slc27a4 or LOC111665517 or acot8 or echs1 or LOC111648141 or ENSSLDG00000017594 or hsd17b4 or hadhb or acsf3 or hadhab or LOC111657753 or LOC111657754 or acot20 or hadh or acot7 | -
HMR_6472 | 9-carboxy-gamma-chromanol + ATP + CoA + 2 H2O + NAD+ + O2 -> 7-carboxy-gamma-chromanol + AMP + 2 H+ + H2O2 + NADH + PPi + propanoyl-CoA | mitochondria | 1.1.1.35, 1.3.3.6, 2.3.1.154, 2.3.1.16, 3.1.2.2, 4.2.1.17, 5.1.99.4, 6.2.1.- | acsf2 or ENSSLDG00000001555 or ENSSLDG00000001564 or slc27a1a or hsd17b10 or acox1 or ENSSLDG00000004584 or LOC111668437 or LOC111668423 or amacr or acaa1 or acaa2 or aasdh or acox3 or slc27a4 or LOC111665517 or acot8 or echs1 or LOC111648141 or ENSSLDG00000017594 or hsd17b4 or hadhb or acsf3 or hadhab or LOC111657753 or LOC111657754 or acot20 or hadh or acot7 | -
HMR_6473 | 7-carboxy-gamma-chromanol + ATP + CoA + 2 H2O + NAD+ + O2 -> 5-carboxy-gamma-chromanol + acetyl-CoA + AMP + 2 H+ + H2O2 + NADH + PPi | mitochondria | 1.1.1.35, 1.3.3.6, 2.3.1.154, 2.3.1.16, 3.1.2.2, 4.2.1.17, 5.1.99.4, 6.2.1.- | acsf2 or ENSSLDG00000001555 or ENSSLDG00000001564 or slc27a1a or hsd17b10 or acox1 or ENSSLDG00000004584 or LOC111668437 or LOC111668423 or amacr or acaa1 or acaa2 or aasdh or acox3 or slc27a4 or LOC111665517 or acot8 or echs1 or LOC111648141 or ENSSLDG00000017594 or hsd17b4 or hadhb or acsf3 or hadhab or LOC111657753 or LOC111657754 or acot20 or hadh or acot7 | -
HMR_6476 | alpha-tocopherol + H+ + NADPH + O2 -> 13-hydroxy-alpha-tocopherol + H2O + NADP+ | cytosol | 1.14.13.30 | cyp4t8 or cyp4f3 or ENSSLDG00000004743 | 11997390
HMR_6478 | 13-hydroxy-alpha-tocopherol + H+ + 2 NADPH + 2 O2 -> 13-carboxy-alpha-tocopherol + 3 H2O + 2 NADP+ | cytosol | 1.14.13.30 | cyp4t8 or cyp4f3 or ENSSLDG00000004743 | 11997390
HMR 6500 | alpha-tocopheryl hydroquinone [cytosol] + ubiquinone [mitochondria] <-> alpha-tocopheryl quinone [cytosol] + ubiquinol [mitochondria] | several | - | - | 9223282
HMR_6501 | 8alpha-hydroxytocopherone <-> alpha-tocopheryl quinone | cytosol | - | - | 10385606
RE2327 | alpha-tocopheryl hydroquinone + ubiquinone <-> alpha-tocopheryl quinone + ubiquinol | cytosol | 1.14.99.10 | - | 9223282
HMR_6477 | alpha-tocopherol + H+ + NADPH + O2 -> 13-hydroxy-alpha-tocopherol + H2O + NADP+ | endoplasmic reticulum | 1.14.13.30 | cyp4t8 or cyp4f3 or ENSSLDG00000004743 | 11997390
HMR_6479 | 13-hydroxy-alpha-tocopherol + H+ + 2 NADPH + 2 O2 -> 13-carboxy-alpha-tocopherol + 3 H2O + 2 NADP+ | endoplasmic reticulum | 1.14.13.30 | cyp4t8 or cyp4f3 or ENSSLDG00000004743 | 11997390
HMR_6482 | 13-carboxy-alpha-tocopherol + ATP + CoA + 2 H2O + NAD+ + O2 -> 11-carboxy-alpha-chromanol + AMP + 2 H+ + H2O2 + NADH + PPi + propanoyl-CoA | mitochondria | - | - | -
HMR_6484 | 11-carboxy-alpha-chromanol + ATP + CoA + 2 H2O + NAD+ + O2 -> 9-carboxy-alpha-chromanol + acetyl-CoA + AMP + 2 H+ + H2O2 + NADH + PPi | mitochondria | 1.1.1.35, 1.3.3.6, 2.3.1.154, 2.3.1.16, 3.1.2.2, 4.2.1.17, 5.1.99.4, 6.2.1.- | acsf2 or ENSSLDG00000001555 or ENSSLDG00000001564 or slc27a1a or hsd17b10 or acox1 or ENSSLDG00000004584 or LOC111668437 or LOC111668423 or amacr or acaa1 or acaa2 or aasdh or acox3 or slc27a4 or LOC111665517 or acot8 or echs1 or LOC111648141 or ENSSLDG00000017594 or hsd17b4 or hadhb or acsf3 or hadhab or LOC111657753 or LOC111657754 or acot20 or hadh or acot7 | -
HMR_6486 | 9-carboxy-alpha-chromanol + ATP + CoA + 2 H2O + NAD+ + O2 -> 7-carboxy-alpha-chromanol + AMP + 2 H+ + H2O2 + NADH + PPi + propanoyl-CoA | mitochondria | 1.1.1.35, 1.3.3.6, 2.3.1.154, 2.3.1.16, 3.1.2.2, 4.2.1.17, 5.1.99.4, 6.2.1.- | acsf2 or ENSSLDG00000001555 or ENSSLDG00000001564 or slc27a1a or hsd17b10 or acox1 or ENSSLDG00000004584 or LOC111668437 or LOC111668423 or amacr or acaa1 or acaa2 or aasdh or acox3 or slc27a4 or LOC111665517 or acot8 or echs1 or LOC111648141 or ENSSLDG00000017594 or hsd17b4 or hadhb or acsf3 or hadhab or LOC111657753 or LOC111657754 or acot20 or hadh or acot7 | -
HMR_6488 | 7-carboxy-alpha-chromanol + ATP + CoA + 2 H2O + NAD+ + O2 -> 5-carboxy-alpha-chromanol + acetyl-CoA + AMP + 2 H+ + H2O2 + NADH + PPi | mitochondria | - | - | -
RE2375 | H2O + 7,8-Epoxy-8Alpha-Hydroperoxytocopherone <-> H2O2 + 5,6-Epoxy-Alpha-Tocopheryl Quinone | cytosol | 1.14.14.1 | - | 10385606
RE2377 | H2O + 4Alpha,5-Epoxy-8Alpha-Hydroperoxytocopherone <-> H2O2 + 2,3-Epoxy-Alpha-Tocopheryl Quinone | cytosol | - | - | 10385606
HMR_6490 | gamma-carboxyethyl-hydroxychroman + UDP-glucuronate -> gamma-CEHC-glucuronide + UDP | cytosol | 2.4.1.17 | ENSSLDG00000001681 or ENSSLDG00000001689 or LOC111659137 or LOC111659156 or LOC111666533 or ENSSLDG00000004309 or ENSSLDG00000007780 or LOC111663095 or ugt5g1 or ENSSLDG00000021500 or LOC111668760 or ENSSLDG00000023172 or ENSSLDG00000023178 or ENSSLDG00000023717 or LOC111645698 | 10191290
HMR_6492 | gamma-CEHC-glucuronide + H2O <-> gamma-carboxyethyl-hydroxychroman + glucuronate + H+ | cytosol | 3.2.1.31 | LOC111658081 or gusb or kl | 10191290
HMR_6495 | 3-carboxy-alpha-chromanol + UDP-glucuronate -> alpha-CEHC-glucuronide + UDP | cytosol | 2.4.1.17 | ENSSLDG00000001681 or ENSSLDG00000001689 or LOC111659137 or LOC111659156 or LOC111666533 or ENSSLDG00000004309 or ENSSLDG00000007780 or LOC111663095 or ugt5g1 or ENSSLDG00000021500 or LOC111668760 or ENSSLDG00000023172 or ENSSLDG00000023178 or ENSSLDG00000023717 or LOC111645698 | 10191290
HMR_6496 | alpha-CEHC-glucuronide + H2O -> 3-carboxy-alpha-chromanol + glucuronate + H+ | cytosol | 3.2.1.31 | LOC111658081 or gusb or kl | 10191290, 11818531, 11087858, 10690708